Iron-sulfur cluster biosynthesis in Sphaceloma murrayae

Class: Cofactor biosynthesis. Proteins placed by automatic annotation (unreviewed entries).

Other members. Genes: CAC42_8101 (A0A2K1QR46)
